Organism: Cardamine hirsuta
Source: MapMan bin assignment (PLAZA 5.0)

Genes assigned to this bin (3):
- CARHR094460
- CARHR094480
- CARHR032130

MapMan bin: RNA biosynthesis > RNA polymerase II-dependent transcription > transcription co-activation > TFIId complex > component HAF/TAF1
Identifier: 15.3.4.2.2
Parent bin: RNA biosynthesis > RNA polymerase II-dependent transcription > transcription co-activation > TFIId complex
